Pathway: Biosynthesis of unsaturated fatty acids - Oxyura jamaicensis (ruddy duck)
KEGG pathway oja01040
Organism: Oxyura jamaicensis (ruddy duck) (Eukaryotes > Animals > Birds > Anseriformes)
Projected from a reference pathway through KEGG orthologs, so not all of it need apply to this organism.
Only part of this genome's gene assignments is listed here.
Class: Metabolism > Lipid metabolism

beta-Oxidation, peroxisome, VLCFA (module M00861, partly present):
Step 1: (6Z,9Z,12Z,15Z,18Z,21Z)-Tetracosahexaenoyl-CoA => (2E,6Z,9Z,12Z,15Z,18Z,21Z)-Tetracosaheptaenoyl-CoA. (6Z,9Z,12Z,15Z,18Z,21Z)-Tetracosahexaenoyl-CoA + Oxygen <=> (2E,6Z,9Z,12Z,15Z,18Z,21Z)-Tetracosaheptaenoyl-CoA + Hydrogen peroxide (R07934, EC 1.3.3.6). Catalysed by acyl-CoA oxidase: ACOX1 (118175721).
Step 2: (2E,6Z,9Z,12Z,15Z,18Z,21Z)-Tetracosaheptaenoyl-CoA => (3R,6Z,9Z,12Z,15Z,18Z,21Z)-3-Hydroxytetracosahexaenoyl-CoA. Reaction R07935.
Step 3: (3R,6Z,9Z,12Z,15Z,18Z,21Z)-3-Hydroxytetracosahexaenoyl-CoA => (6Z,9Z,12Z,15Z,18Z,21Z)-3-Oxotetracosahexaenoyl-CoA. Reaction R07936.
Step 4: (6Z,9Z,12Z,15Z,18Z,21Z)-3-Oxotetracosahexaenoyl-CoA => (4Z,7Z,10Z,13Z,16Z,19Z)-Docosahexaenoyl-CoA. (4Z,7Z,10Z,13Z,16Z,19Z)-Docosahexaenoyl-CoA + Acetyl-CoA <=> CoA + (6Z,9Z,12Z,15Z,18Z,21Z)-3-Oxotetracosahexaenoyl-CoA (R07937, EC 2.3.1.16, 2.3.1.176). Catalysed by acetyl-CoA acyltransferase 1: ACAA1 (118161774); sterol carrier protein 2: SCP2 (118171067).
Step 5: New starting compound: (6Z,9Z,12Z,15Z,18Z)-Tetracosapentaenoyl-CoA => (2E,6Z,9Z,12Z,15Z,18Z)-Tetracosahexaenoyl-CoA. (6Z,9Z,12Z,15Z,18Z)-Tetracosapentaenoyl-CoA + Oxygen <=> (2E,6Z,9Z,12Z,15Z,18Z)-Tetracosahexaenoyl-CoA + Hydrogen peroxide (R07950, EC 1.3.3.6). Catalysed by acyl-CoA oxidase: ACOX1.
Step 6: (2E,6Z,9Z,12Z,15Z,18Z)-Tetracosahexaenoyl-CoA => (3R,6Z,9Z,12Z,15Z,18Z)-3-Hydroxytetracosapentaenoyl-CoA. Reaction R07951.
Step 7: (3R,6Z,9Z,12Z,15Z,18Z)-3-Hydroxytetracosapentaenoyl-CoA => (6Z,9Z,12Z,15Z,18Z)-3-Oxotetracosapentaenoyl-CoA. Reaction R07952.
Step 8: (6Z,9Z,12Z,15Z,18Z)-3-Oxotetracosapentaenoyl-CoA => (4Z,7Z,10Z,13Z,16Z)-Docosapentaenoyl-CoA. (4Z,7Z,10Z,13Z,16Z)-Docosapentaenoyl-CoA + Acetyl-CoA <=> CoA + (6Z,9Z,12Z,15Z,18Z)-3-Oxotetracosapentaenoyl-CoA (R07953, EC 2.3.1.16, 2.3.1.176). Catalysed by acetyl-CoA acyltransferase 1: ACAA1; sterol carrier protein 2: SCP2.

Further reactions:
- Palmitoyl-CoA => Hexadecanoic acid. Palmitoyl-CoA + H2O <=> CoA + Hexadecanoic acid (R01274, EC 3.1.2.2). Catalysed by acyl-coenzyme A thioesterase 7: ACOT7 (118177315).
- 3-Oxostearoyl-CoA + NADPH + H+ => NADP+ + 3-Hydroxyoctadecanoyl-CoA. 3-Oxostearoyl-CoA + NADPH + H+ <=> 3-Hydroxyoctadecanoyl-CoA + NADP+ (R07759, EC 1.1.1.330). Catalysed by 17beta-estradiol 17-dehydrogenase / very-long-chain 3-oxoacyl-CoA reductase: HSD17B12 (118167850).
- 3-Hydroxyoctadecanoyl-CoA => (2E)-Octadecenoyl-CoA. 3-Hydroxyoctadecanoyl-CoA <=> (2E)-Octadecenoyl-CoA + H2O (R07760, EC 4.2.1.134). Catalysed by very-long-chain (3R)-3-hydroxyacyl-CoA dehydratase: HACD4 (118155843), HACD1 (118161630), HACD2 (118169715), HACD3 (118172194).
- NADPH + H+ + (2E)-Octadecenoyl-CoA => Stearoyl-CoA. (2E)-Octadecenoyl-CoA + NADPH + H+ <=> Stearoyl-CoA + NADP+ (R07761, EC 1.3.1.93). Catalysed by very-long-chain enoyl-CoA reductase: TECR (118171100).
- Stearoyl-CoA => Oleoyl-CoA. Stearoyl-CoA + 2 Ferrocytochrome b5 + Oxygen + 2 H+ <=> Oleoyl-CoA + 2 Ferricytochrome b5 + 2 H2O (R02222, EC 1.14.19.1). Catalysed by stearoyl-CoA desaturase (Delta-9 desaturase): SCD5 (118166540), SCD (118169314).
- Oleoyl-CoA => (9Z)-Octadecenoic acid. Oleoyl-CoA + H2O <=> CoA + (9Z)-Octadecenoic acid (R08176, EC 3.1.2.2). Catalysed by acyl-coenzyme A thioesterase 7: ACOT7.
- Linoleoyl-CoA => gamma-Linolenoyl-CoA. Linoleoyl-CoA + 2 Ferrocytochrome b5 + Oxygen + 2 H+ <=> gamma-Linolenoyl-CoA + 2 Ferricytochrome b5 + 2 H2O (R03814, EC 1.14.19.3). Catalysed by acyl-CoA 6-desaturase (Delta-6 desaturase): FADS2 (118167420).
- gamma-Linolenoyl-CoA => (6Z,9Z,12Z)-Octadecatrienoic acid. gamma-Linolenoyl-CoA + H2O <=> CoA + (6Z,9Z,12Z)-Octadecatrienoic acid (R08181, EC 3.1.2.2). Catalysed by acyl-coenzyme A thioesterase 7: ACOT7.
- Linoleoyl-CoA => Linoleate. Linoleoyl-CoA + H2O <=> CoA + Linoleate (R08177, EC 3.1.2.2). Catalysed by acyl-coenzyme A thioesterase 7: ACOT7.
- (9Z,12Z,15Z)-Octadecatrienoyl-CoA => (6Z,9Z,12Z,15Z)-Octadecatetraenoyl-CoA. (9Z,12Z,15Z)-Octadecatrienoyl-CoA + 2 Ferrocytochrome b5 + Oxygen + 2 H+ <=> (6Z,9Z,12Z,15Z)-Octadecatetraenoyl-CoA + 2 Ferricytochrome b5 + 2 H2O (R07933, EC 1.14.19.3). Catalysed by acyl-CoA 6-desaturase (Delta-6 desaturase): FADS2.
- (9Z,12Z,15Z)-Octadecatrienoyl-CoA => (9Z,12Z,15Z)-Octadecatrienoic acid. (9Z,12Z,15Z)-Octadecatrienoyl-CoA + H2O <=> CoA + (9Z,12Z,15Z)-Octadecatrienoic acid (R08178, EC 3.1.2.2). Catalysed by acyl-coenzyme A thioesterase 7: ACOT7.
- Oleoyl-CoA => (6Z,9Z)-Octadecadienoyl-CoA. Oleoyl-CoA + 2 Ferrocytochrome b5 + Oxygen + 2 H+ <=> (6Z,9Z)-Octadecadienoyl-CoA + 2 Ferricytochrome b5 + 2 H2O (R12167, EC 1.14.19.3). Catalysed by acyl-CoA 6-desaturase (Delta-6 desaturase): FADS2.
- Stearoyl-CoA => Octadecanoic acid. Stearoyl-CoA + H2O <=> CoA + Octadecanoic acid (R08174, EC 3.1.2.2). Catalysed by acyl-coenzyme A thioesterase 7: ACOT7.
- (9Z,12Z,15Z,18Z,21Z)-Tetracosapentaenoyl-CoA => (6Z,9Z,12Z,15Z,18Z,21Z)-Tetracosahexaenoyl-CoA. (9Z,12Z,15Z,18Z,21Z)-Tetracosapentaenoyl-CoA + 2 Ferrocytochrome b5 + Oxygen + 2 H+ <=> (6Z,9Z,12Z,15Z,18Z,21Z)-Tetracosahexaenoyl-CoA + 2 Ferricytochrome b5 + 2 H2O (R11110, EC 1.14.19.3). Catalysed by acyl-CoA 6-desaturase (Delta-6 desaturase): FADS2.
- (9Z,12Z,15Z,18Z)-Tetracosatetraenoyl-CoA => (6Z,9Z,12Z,15Z,18Z)-Tetracosapentaenoyl-CoA. (9Z,12Z,15Z,18Z)-Tetracosatetraenoyl-CoA + 2 Ferrocytochrome b5 + Oxygen + 2 H+ <=> (6Z,9Z,12Z,15Z,18Z)-Tetracosapentaenoyl-CoA + 2 Ferricytochrome b5 + 2 H2O (R11111, EC 1.14.19.3). Catalysed by acyl-CoA 6-desaturase (Delta-6 desaturase): FADS2.
- Icosenoyl-CoA => (8Z,11Z)-Icosadienoyl-CoA. Icosenoyl-CoA + 2 Ferrocytochrome b5 + Oxygen + 2 H+ <=> (8Z,11Z)-Icosadienoyl-CoA + 2 Ferricytochrome b5 + 2 H2O (R12168, EC 1.14.19.3). Catalysed by acyl-CoA 6-desaturase (Delta-6 desaturase): FADS2.
- (11Z,14Z,17Z)-Icosatrienoyl-CoA => (8Z,11Z,14Z,17Z)-Icosatetraenoyl-CoA. (11Z,14Z,17Z)-Icosatrienoyl-CoA + 2 Ferrocytochrome b5 + Oxygen + 2 H+ <=> (8Z,11Z,14Z,17Z)-Icosatetraenoyl-CoA + 2 Ferricytochrome b5 + 2 H2O (R12170, EC 1.14.19.3). Catalysed by acyl-CoA 6-desaturase (Delta-6 desaturase): FADS2.
- (11Z,14Z)-Icosadienoyl-CoA => 8,11,14-Eicosatrienoyl-CoA. (11Z,14Z)-Icosadienoyl-CoA + 2 Ferrocytochrome b5 + Oxygen + 2 H+ <=> 8,11,14-Eicosatrienoyl-CoA + 2 Ferricytochrome b5 + 2 H2O (R12171, EC 1.14.19.3). Catalysed by acyl-CoA 6-desaturase (Delta-6 desaturase): FADS2.
- Palmitoyl-CoA => Sapienoyl-CoA. Palmitoyl-CoA + 2 Ferrocytochrome b5 + Oxygen + 2 H+ <=> Sapienoyl-CoA + 2 Ferricytochrome b5 + 2 H2O (R12172, EC 1.14.19.3). Catalysed by acyl-CoA 6-desaturase (Delta-6 desaturase): FADS2.
- Palmitoyl-CoA => Palmitoleoyl-CoA. Palmitoyl-CoA + 2 Ferrocytochrome b5 + Oxygen + 2 H+ <=> Palmitoleoyl-CoA + 2 Ferricytochrome b5 + 2 H2O (R12173, EC 1.14.19.1). Catalysed by stearoyl-CoA desaturase (Delta-9 desaturase): SCD5, SCD.

Other genes on the map:
- BAAT (118167344): bile acid-CoA:amino acid N-acyltransferase [K00659; EC 2.3.1.65, 3.1.2.27, 3.1.2.2]
- ELOVL5 (118163827): elongation of very long chain fatty acids protein 5 [K10244; EC 2.3.1.199]
- ELOVL1 (118170497): elongation of very long chain fatty acids protein 1 [K10247; EC 2.3.1.199]
- ELOVL4 (118163959): elongation of very long chain fatty acids protein 4 [K10249; EC 2.3.1.199]
- ELOVL7 (118156124): elongation of very long chain fatty acids protein 7 [K10250; EC 2.3.1.199]

Modules complete in this genome:
- Fatty acid elongation in endoplasmic reticulum (M00415)
